Quorum sensing - Vescimonas fastidiosa
KEGG pathway vfa02024
Organism: Vescimonas fastidiosa (Prokaryotes > Bacteria > Clostridia > Vescimonas)
Genes are placed on KEGG's reference pathway by orthology. The organism may not use every step.
Class: Cellular Processes > Cellular community - prokaryotes

Quorum sensing (QS) is a regulatory system that allows bacteria to share information about cell density and adjust gene expression accordingly. All QS bacteria produce and release chemical signal molecules called autoinducers (AIs) that increase in concentration as a function of cell density. The most commonly studied AIs belong to one of the following three categories: acylated homoserine lactones, also referred to as AI-1, used by Gram-negative bacteria; peptide signals, used by Gram-positive bacteria; and AI-2, used by both Gram-negative and Gram-positive bacteria. QS can be divided into at least 4 steps: production of AIs by the bacterial cell; release of AIs, either actively or passively, into the surrounding environment; recognition of AIs by specific receptors; and leading to changes in gene regulation once they exceed a threshold concentration. The processes controlled by QS include virulence, competence, conjugation, antibiotic production, motility, sporulation, and biofilm formation.

[Interactions and regulation (reference wiring, genes placed by orthology)]
* luxS is linked to R-THMF (relation type not given).

[Genes]
* luxS (MM35RIKEN_21450): S-ribosylhomocysteine lyase [K07173; EC 4.4.1.21]
* hfq (MM35RIKEN_17030): RNA-binding protein Hfq [K03666]
* MM35RIKEN_15480: DNA-binding response regulator [K07667]
* MM35RIKEN_03400: hypothetical protein [K01999]
* MM35RIKEN_18720: branched-chain amino acid ABC transporter substrate-binding protein [K01999]
* MM35RIKEN_03360: branched-chain amino acid ABC transporter permease [K01997]
* MM35RIKEN_18730: branched-chain amino acid ABC transporter permease [K01997]
* livM (MM35RIKEN_03370): branched-chain amino acid ABC transporter permease [K01998]
* MM35RIKEN_18740: branched-chain amino acid ABC transporter permease [K01998]
* MM35RIKEN_03380: hypothetical protein [K01995]
* MM35RIKEN_18750: hypothetical protein [K01995]
* MM35RIKEN_03390: ABC transporter ATP-binding protein [K01996]
* MM35RIKEN_18760: ABC transporter ATP-binding protein [K01996]
* MM35RIKEN_13780: long-chain-fatty-acid--CoA ligase [K01897; EC 6.2.1.3]
* MM35RIKEN_10950: ABC transporter substrate-binding protein [K15580]
* MM35RIKEN_12930: diguanylate phosphodiesterase [K02035]
* MM35RIKEN_21050: peptide ABC transporter substrate-binding protein [K02035]
* MM35RIKEN_12920: peptide ABC transporter permease [K02033]
* MM35RIKEN_12910: peptide ABC transporter permease [K02034]
* MM35RIKEN_12900: dipeptide/oligopeptide/nickel ABC transporter ATP-binding protein [K02031]
* MM35RIKEN_12890: ABC transporter ATP-binding protein [K02032]
* MM35RIKEN_17290: hypothetical protein [K03217]
* MM35RIKEN_01720: hypothetical protein [K03073]
* MM35RIKEN_21890: hypothetical protein [K03075]
* secY (MM35RIKEN_19200): protein translocase subunit SecY [K03076]
* MM35RIKEN_06140: hypothetical protein [K03210]
* secA (MM35RIKEN_21070): protein translocase subunit SecA [K03070; EC 7.4.2.8]
* MM35RIKEN_00510: hypothetical protein [K03110]
* MM35RIKEN_08730: signal recognition particle protein [K03106; EC 3.6.5.4]
* spo0A (MM35RIKEN_13840): stage 0 sporulation protein [K07699]
